One subsystem of EMBL GEMs Labrenzia aggregata RMAR6 6, a genome-scale metabolic model of Labrenzia aggregata RMAR6 6: 3 reactions and 5 genes.
The model file names no subsystems; reactions are grouped by the subsystem or pathway that their identifiers have in BiGG, VMH, KEGG or MetaCyc, so a group may be only a fragment of its pathway.

reaction | equation | compartment | EC | gene rule | PMID
HPA permease | H+ [periplasm] + 3 Hydroxyphenylacetic acid [periplasm] => H+ [cytosol] + 3 Hydroxyphenylacetic acid [cytosol] | several | - | WP_075283015.1 | -
HPA monooxygenase | H+ + NADH + O2 + 3 Hydroxyphenylacetic acid => H2O + NAD+ + 3-4-Dihydroxyphenylacetate | cytosol | 1.14.14.9 | WP_077292414.1 and WP_077292415.1 | -
Phenylacetic acid transport via outer membrane porin | Phenylacetic acid [extracellular space] <=> Phenylacetic acid [periplasm] | several | - | WP_023000007.1 or WP_077290049.1 | -

Subsystem: Aromatic Acid Breakdown